Organism: Zoysia japonica ssp. nagirizaki
Source: MapMan bin assignment (PLAZA 5.0)

Genes assigned to this bin (6):
Zjn_sc00001.1.g08490.1.sm.mkhc, Zjn_sc00009.1.g08220.1.sm.mkhc, Zjn_sc00019.1.g01790.1.sm.mkhc, Zjn_sc00040.1.g03630.1.sm.mkhc, Zjn_sc00093.1.g01730.1.sm.mkhc, Zjn_sc00161.1.g00190.1.sm.mkhc

MapMan bin: Lipid metabolism > lipid trafficking > fatty acid export protein (FAX)
Identifier: 5.8.3
Parent bin: Lipid metabolism > lipid trafficking
